Pathway: Protein export - Ostreococcus tauri
KEGG pathway ota03060
Organism: Ostreococcus tauri (Eukaryotes > Plants > Green algae > Mamiellophyceae)
Derived from the reference map by orthology, which does not show that the pathway is active here.
Class: Genetic Information Processing > Folding, sorting and degradation

The protein export is the active transport of proteins from the cytoplasm to the exterior of the cell, or to the periplasmic compartment in Gram-negative bacteria. The sec dependent pathway is the general protein export system that transports newly synthesized proteins into or across the cell membrane. The translocation channel is formed from a conserved trimeric membrane protein complex, called the Sec61/SecY complex. The twin-arginine translocation (Tat) pathway is another protein transport system that transports folded proteins in bacteria, archaea, and chloroplasts. Many Tat systems comprise three functionally different membrane proteins, TatA, TatB, and TatC, but TatA and TatE seem to have overlapping functions, with TatA having by far the more important role.

Genes:
* OT_ostta12g02260: Preprotein translocase SecG subunit [K03075]
* OT_ostta05g01140: Membrane insertase YidC/Oxa1, C-terminal [K03217]
* OT_ostta03g02230: Membrane insertase OXA1/ALB3/YidC [K03217]
* OT_ostta06g01400: Membrane insertase OXA1/ALB3/YidC [K03217]
* OT_ostta01g04100: Protein translocase subunit SecA [K03070; EC 7.4.2.8]
* OT_ostta04g03190: Protein translocase subunit SecA [K03070; EC 7.4.2.8]
* OT_ostta10g00540: P-loop containing nucleoside triphosphate hydrolase [K03106; EC 3.6.5.4]
* OT_ostta01g00810: P-loop containing nucleoside triphosphate hydrolase [K03106; EC 3.6.5.4]
* OT_ostta07g04390: Signal-recognition particle receptor FtsY [K03110]
* OT_ostta15g02020: Translocon Sec61/SecY, plug domain [K10956]
* OT_ostta01g04200: Preprotein translocase Sec, Sec61-beta subunit [K09481]
* OT_ostta15g00470: Protein translocase complex, SecE/Sec61-gamma subunit [K07342]
* OT_ostta06g02470: Translocation protein Sec62 [K12275]
* OT_ostta03g05390: Translocation protein Sec63 [K09540]
* OT_ostta02g01020: Heat shock protein 70 family [K09490; EC 5.6.1.10]
* OT_ostta04g03090: Signal recognition particle, SRP9/SRP14 subunit [K03104]
* OT_ostta07g04150: unnamed product [K03107]
* OT_ostta01g00410: Signal recognition particle, SRP19 subunit [K03105]
* OT_ostta02g00370: Signal recognition particle, SRP54 subunit,helical bundle [K13431]
* OT_ostta11g00790: Signal recognition particle receptor, beta subunit [K12272]
* OT_ostta09g01520: P-loop containing nucleoside triphosphate hydrolase [K01551; EC 7.3.2.7, 7.3.-.-]
* OT_ostta06g04360: unnamed product [K22384]
* OT_ostta04g03300: Protein of unknown function DUF788, TMEM208 [K27164]
* OT_ostta05g01670: Inorganic phosphate transporter Pho88 [K27165]
* OT_ostta01g01800: Sec-independent protein translocase protein TatA/E [K03116]
* OT_ostta11g00520: Sec-independent periplasmic protein translocase,conserved site [K03118]
* OT_ostta13g03030: Microsomal signal peptidase 12kDa subunit [K12946; EC 3.4.-.-]
* OT_ostta13g02350: Signal peptidase 22kDa subunit [K12948; EC 3.4.-.-]
* OT_ostta05g01840: Peptidase S24/S26A/S26B/S26C [K13280; EC 3.4.21.89]
* OT_ostta10g01620: Peptidase S26A, signal peptidase I, lysine active site [K09647; EC 3.4.21.-]
